Organism: Secale cereale
Source: MapMan bin assignment (PLAZA 5.0)

Class-B endo-1,4-beta-glucanase (4):
GWHGASIY032825 GWHGASIY009004 GWHGASIY020678 GWHGASIY004546

Class-C endo-1,4-beta-glucanase (6):
GWHGASIY004995, GWHGASIY011874, GWHGASIY000789, GWHGASIY002605, GWHGASIY000793, GWHGASIY011877

MapMan bin: Cell wall organisation > cellulose > cellulose modification
Identifier: 21.1.3
Parent bin: Cell wall organisation > cellulose
Child terms with annotated genes: Cell wall organisation > cellulose > cellulose modification > class-B endo-1,4-beta-glucanase (4); Cell wall organisation > cellulose > cellulose modification > class-C endo-1,4-beta-glucanase (6)
